Organism: Triticum dicoccoides
Source: MapMan bin assignment (PLAZA 5.0)

Core oscillator protein (2):
- LOC119328663 (protein LHY-like)
- LOC119335354 (protein CCA1-like)

Transcriptional CCA1 coregulator (2):
- TRIDC2BG016220
- TRIDC2AG013290

Evening oscillator protein (2):
LOC119317131, LOC119322672

Time-of-day-dependent expressed repressor (7):
LOC119290742, LOC119302600, LOC119311275, LOC119362183, TRIDC2AG009040, TRIDC4AG031930, TRIDC4BG017830

Morning element (6):
- TRIDC3AG061680
- LOC119269173 (uncharacterized LOC119269173)
- LOC119277166 (uncharacterized LOC119277166)
- TRIDC6AG036020
- TRIDC6BG072750
- TRIDC3BG069340

Evening element (16):
LOC119268133, LOC119270744, LOC119285762, LOC119288290, LOC119295337, LOC119295785, LOC119301481, LOC119309294, LOC119322296, LOC119349865, TRIDC3AG028790, TRIDC4AG024640, TRIDC4BG029570, TRIDC6AG039820, TRIDC7AG065680, TRIDC7BG059310

Regulator (2):
- LOC119363257 (protein TIME FOR COFFEE-like)
- TRIDC2AG025470

Regulator (3):
LOC119314521, TRIDC3AG069890, TRIDC6BG012820

MapMan bin: Multi-process regulation > circadian clock system
Identifier: 27.1
Parent bin: Multi-process regulation
Child terms with annotated genes: Multi-process regulation > circadian clock system > core oscillator protein (LHY/CCA1) (2); Multi-process regulation > circadian clock system > transcriptional CCA1 coregulator (CSU4) (2); Multi-process regulation > circadian clock system > evening oscillator protein (TOC1) (2); Multi-process regulation > circadian clock system > time-of-day-dependent expressed repressor (PRR) (7); Multi-process regulation > circadian clock system > morning element regulation (6); Multi-process regulation > circadian clock system > evening element regulation (16); Multi-process regulation > circadian clock system > circadian clock regulator (TIC) (2); Multi-process regulation > circadian clock system > circadian clock regulator (FIO1) (3)
